Organism: Kocuria rosea subsp. polaris. Proteins placed by automatic annotation (unreviewed entries).

Other members. Genes: pafA (GY22_02050, A0A0A6VXE5)

Pathway: protein pupylation (protein modification) in Kocuria rosea subsp. polaris.
